SNX9: predicted functional interactions
Reactome functional interaction network. Organism: Homo sapiens.

SNX9 has a predicted functional interaction (classifier score) with DNM1 (0.91), DNM3 (0.91), PIK3R1 (0.93), SNX33 (0.93), SNX8 (0.93).